Coenzyme metabolism > molybdenum cofactor biosynthesis > molybdopterin biosynthesis > molybdopterin synthase complex
Cucumis sativus, MapMan bin assignment (MapMan store resource 536)

Identifier: 7.1.2.2
Parent bin: Coenzyme metabolism > molybdenum cofactor biosynthesis > molybdopterin biosynthesis
Child terms with annotated genes: Coenzyme metabolism > molybdenum cofactor biosynthesis > molybdopterin biosynthesis > molybdopterin synthase complex > catalytic component CNX6 (1); Coenzyme metabolism > molybdenum cofactor biosynthesis > molybdopterin biosynthesis > molybdopterin synthase complex > sulfur carrier component CNX7 (1)

Coenzyme metabolism > molybdenum cofactor biosynthesis > molybdopterin biosynthesis > molybdopterin synthase complex > catalytic component CNX6 (1):
csav3_6g038720

Coenzyme metabolism > molybdenum cofactor biosynthesis > molybdopterin biosynthesis > molybdopterin synthase complex > sulfur carrier component CNX7 (1):
- csav3_5g039950
